Organism: Glaciibacter superstes SW19, genome GCF_030866825.1 (Actinomycetota); 9 of 11 orthologous groups of one pathway present.

- Gdh, Glucose 1-dehydrogenase (COG1063; EC 1.1.1.47): QU604_RS01505 (WP_308467032.1, 360 aa), QU604_RS02605 (WP_308467244.1, 314 aa), QU604_RS03140 (WP_308467347.1, 346 aa), QU604_RS10760 (WP_308468800.1, 338 aa), QU604_RS17015 (WP_308465801.1, 323 aa), QU604_RS17985 (WP_308468969.1, 336 aa), QU604_RS20830 (WP_308466515.1, 349 aa)
  (1) D-glucose + NADP(+) = D-glucono-1,5-lactone + NADPH + H(+). (2) D-glucose + NAD(+) = D-glucono-1,5-lactone + NADH + H(+)
- Gld, Glucose 1-dehydrogenase (COG2303; EC 1.1.5.9): QU604_RS01215 (WP_308466974.1, 513 aa), QU604_RS15510 (WP_308465519.1, 550 aa), QU604_RS17655 (WP_308465920.1, 738 aa)
  a quinone + D-glucose = D-glucono-1,5-lactone + a quinol
- Gnl, Gluconolactonase (COG3386; EC 3.1.1.17): QU604_RS01530 (WP_308467037.1, 290 aa), QU604_RS02610 (WP_308467245.1, 333 aa), QU604_RS18690 (WP_308466111.1, 287 aa), QU604_RS19000 (WP_308466166.1, 287 aa)
  D-glucono-1,5-lactone + H2O = D-gluconate + H(+)
- GntK, Gluconate kinase (COG3265; EC 2.7.1.12): QU604_RS15265 (WP_308465474.1, 183 aa)
  D-gluconate + ATP = 6-phospho-D-gluconate + ADP + H(+)
- GntF, Gluconate kinase (COG1070; EC 2.7.1.12): QU604_RS01485 (WP_308467028.1, 507 aa), QU604_RS06100 (WP_308467918.1, 472 aa), QU604_RS06270 (WP_308467950.1, 446 aa), QU604_RS06290 (WP_308467954.1, 478 aa), QU604_RS17170 (WP_308465828.1, 500 aa), QU604_RS17725 (WP_308465931.1, 470 aa), QU604_RS18205 (WP_308466020.1, 494 aa)
  D-gluconate + ATP = 6-phospho-D-gluconate + ADP + H(+)
- Gad, Gluconate dehydratase (COG4948; EC 4.2.1.39): QU604_RS01600 (WP_308467051.1, 387 aa), QU604_RS01645 (WP_308467060.1, 385 aa), QU604_RS04870 (WP_308467667.1, 359 aa), QU604_RS15270 (WP_308465475.1, 412 aa), QU604_RS17300 (WP_308465854.1, 397 aa), QU604_RS18725 (WP_308466119.1, 362 aa), QU604_RS19085 (WP_308466180.1, 340 aa), QU604_RS20590 (WP_308466467.1, 447 aa), QU604_RS20815 (WP_308466512.1, 387 aa)
  D-gluconate = 2-dehydro-3-deoxy-D-gluconate + H2O
- CutA, Glyceraldehyde dehydrogenase large chain (COG1529; EC 1.2.99.8): QU604_RS18470 (WP_308466070.1, 797 aa), QU604_RS20280 (WP_308466407.1, 804 aa)
  D-glyceraldehyde + A + H2O = (R)-glycerate + AH2 + H(+)
- CutB, Glyceraldehyde dehydrogenase medium chain (COG1319; EC 1.2.99.8): QU604_RS18460 (WP_308466068.1, 291 aa), QU604_RS20285 (WP_308466408.1, 288 aa)
  D-glyceraldehyde + A + H2O = (R)-glycerate + AH2 + H(+)
- CutC, Glyceraldehyde dehydrogenase small chain (COG2080; EC 1.2.99.8): QU604_RS18465 (WP_308466069.1, 174 aa), QU604_RS20275 (WP_308466406.1, 170 aa)
  D-glyceraldehyde + A + H2O = (R)-glycerate + AH2 + H(+)
Not found in this genome: GckA (COG2379), GarK (COG1929)

Pathway or system: Non-phosphorylated Entner-Doudoroff pathway.
